A KEGG organism pathway
Organism: Zygosaccharomyces rouxii (Eukaryotes > Fungi > Ascomycetes > Saccharomycetes)
Derived from the reference map by orthology, which does not show that the pathway is active here.

## Reaction sequence 1 (genes listed for only part of it)
(1) Propanoyl-CoA <=> Propenoyl-CoA. Propanoyl-CoA + Oxygen <=> Propenoyl-CoA + Hydrogen peroxide (R12356, EC 1.3.3.6). Catalysed by acyl-CoA oxidase: ZYRO0E08338g.
(2) Propenoyl-CoA <=> 3-Hydroxypropionyl-CoA. 3-Hydroxypropionyl-CoA <=> Propenoyl-CoA + H2O (R03045, EC 4.2.1.-). Catalysed by multifunctional beta-oxidation protein: ZYRO0B01716g.
(3) 3-Hydroxypropionyl-CoA <=> 3-Hydroxypropanoate. 3-Hydroxypropanoate + CoA <=> 3-Hydroxypropionyl-CoA + H2O (R03158, EC 3.1.2.4). Catalysed by 3-hydroxyisobutyryl-CoA hydrolase: ZYRO0F01254g.
(4) 3-Hydroxypropanoate <=> 3-Oxopropanoate. Reaction R01608. No gene is listed for this step.
(5) 3-Oxopropanoate => Acetyl-CoA. Reaction R00705 or R00706. No gene is listed for this step.

## Further reactions
  beta-Alanine <=> 3-Oxopropanoate. beta-Alanine + 2-Oxoglutarate <=> 3-Oxopropanoate + L-Glutamate (R00908, EC 2.6.1.19). Catalysed by 4-aminobutyrate aminotransferase / (S)-3-amino-2-methylpropionate transaminase: ZYRO0A11990g.
  beta-Alanine => Pantothenate. ATP + (R)-Pantoate + beta-Alanine <=> AMP + Diphosphate + Pantothenate (R02473, EC 6.3.2.1). Catalysed by pantoate--beta-alanine ligase: ZYRO0G06732g.
  L-Aspartate => beta-Alanine. L-Aspartate <=> beta-Alanine + CO2 (R00489, EC 4.1.1.15). Catalysed by glutamate decarboxylase: ZYRO0F12826g.
  5,6-Dihydrouracil <=> 3-Ureidopropionate. 5,6-Dihydrouracil + H2O <=> 3-Ureidopropionate (R02269, EC 3.5.2.2). Catalysed by dihydropyrimidinase: ZYRO0F12364g.
  Spermine => Spermidine + 3-Aminopropanal. Spermine + Oxygen + H2O <=> Spermidine + 3-Aminopropanal + Hydrogen peroxide (R09076, EC 1.5.3.17). Catalysed by polyamine oxidase: ZYRO0E06314g.
  3-Aminopropanal => beta-Alanine. 3-Aminopropanal + NAD+ + H2O <=> beta-Alanine + NADH + H+ (R00904, EC 1.2.1.3). Catalysed by aldehyde dehydrogenase (NAD+): ZYRO0A07216g, ZYRO0A07238g, ZYRO0C00484g, ZYRO0C08646g.
  4-Aminobutyraldehyde => 4-Aminobutanoate. 4-Aminobutyraldehyde + NAD+ + H2O <=> 4-Aminobutanoate + NADH + H+ (R02549, EC 1.2.1.3). Catalysed by aldehyde dehydrogenase (NAD+): ZYRO0A07216g, ZYRO0A07238g, ZYRO0C00484g, ZYRO0C08646g.
  1,3-Diaminopropane => 3-Aminopropanal. 1,3-Diaminopropane + Oxygen + H2O <=> 3-Aminopropanal + Ammonia + Hydrogen peroxide (R03139, EC 1.4.3.21). Catalysed by primary-amine oxidase: ZYRO0B02112g.
  Spermidine => 3-Aminopropanal. Spermidine + Oxygen + H2O <=> Putrescine + 3-Aminopropanal + Hydrogen peroxide (R09077, EC 1.5.3.17). Catalysed by polyamine oxidase: ZYRO0E06314g.

Name of this pathway: beta-Alanine metabolism - Zygosaccharomyces rouxii
KEGG pathway zro00410
Class: Metabolism > Metabolism of other amino acids
